1-deoxy-D-xylulose 5-phosphate biosynthesis in Halalkalibacter nanhaiisediminis

Class: Metabolic intermediate biosynthesis. Proteins placed by automatic annotation (unreviewed entries).

Sub-pathway: 1-deoxy-D-xylulose 5-phosphate from D-glyceraldehyde 3-phosphate and pyruvate
Step 1 of 1: 1-deoxy-D-xylulose-5-phosphate synthase (EC 2.2.1.7). Genes: dxs (IQ10_02508, A0A562QH01)
  D-glyceraldehyde 3-phosphate + pyruvate + H(+) = 1-deoxy-D-xylulose 5-phosphate + CO2 [RHEA:12605]
